TRNA-queuosine biosynthesis in Lacrimispora algidixylanolytica

Class: tRNA modification. Proteins placed by automatic annotation (unreviewed entries).

Member: preQ1 synthase (EC 1.7.1.13). Genes: queF (BET01_13420, A0A419T821)
  7-aminomethyl-7-carbaguanine + 2 NADP(+) = 7-cyano-7-carbaguanine + 2 NADPH + 3 H(+) [RHEA:13409]
Member: tRNA-guanosine(34) preQ1 transglycosylase (EC 2.4.2.29). Genes: tgt (BET01_00120, A0A419TBE7)
  7-aminomethyl-7-carbaguanine + guanosine(34) in tRNA = 7-aminomethyl-7-carbaguanosine(34) in tRNA + guanine [RHEA:24104]
Member: S-adenosylmethionine:tRNA ribosyltransferase-isomerase (EC 2.4.99.17). Genes: queA (BET01_18055, A0A419T3Z5)
  7-aminomethyl-7-carbaguanosine(34) in tRNA + S-adenosyl-L-methionine = epoxyqueuosine(34) in tRNA + adenine + L-methionine + 2 H(+) [RHEA:32155]
Member: epoxyqueuosine reductase (EC 1.17.99.6). Genes: queH (BET01_20285, A0A419T217)
  epoxyqueuosine(34) in tRNA + AH2 = queuosine(34) in tRNA + A + H2O [RHEA:32159]
